Oxidoreductases: acting on paired donors, with incorporation or reduction of molecular oxygen. The oxygen incorporated need not be derived from O2 (EC 1.14) in the metabolic network rhea_GLOVI of Gloeobacter violaceus (strain ATCC 29082 / PCC 7421)

- magnesium-protoporphyrin IX monomethyl ester (oxidative) cyclase: 3 NADP(+) + 3,8-divinyl protochlorophyllide a + 5 H2O <=> 3 NADPH + Mg-protoporphyrin IX 13-monomethyl ester + 2 H(+) + 3 O2 [generic compartment 1]. Genes: acsF. EC 1.14.13.81
